Organism: Legionella antarctica. Proteins placed by automatic annotation (unreviewed entries).

Sub-pathway: lipid IV(A) from (3R)-3-hydroxytetradecanoyl-[acyl-carrier-protein] and UDP-N-acetyl-alpha-D-glucosamine
Step 1 of 6: acyl-[acyl-carrier-protein]--UDP-N-acetylglucosamine O-acyltransferase (EC 2.3.1.129). Genes: lpxA (TUM19329_05460, A0A6F8T0K6), lpxA (TUM19329_29620, A0A6F8T827)
  a (3R)-hydroxyacyl-[ACP] + UDP-N-acetyl-alpha-D-glucosamine = a UDP-3-O-[(3R)-3-hydroxyacyl]-N-acetyl-alpha-D-glucosamine + holo-[ACP] [RHEA:67812]
Step 2 of 6: UDP-3-O-acyl-N-acetylglucosamine deacetylase (EC 3.5.1.108). Genes: lpxC (TUM19329_06180, A0A6F8T263)
  a UDP-3-O-[(3R)-3-hydroxyacyl]-N-acetyl-alpha-D-glucosamine + H2O = a UDP-3-O-[(3R)-3-hydroxyacyl]-alpha-D-glucosamine + acetate [RHEA:67816]
Step 4 of 6: UDP-2,3-diacylglucosamine diphosphatase (EC 3.6.1.54). Genes: lpxH (TUM19329_18790, A0A6F8T536)
  UDP-2-N,3-O-bis[(3R)-3-hydroxytetradecanoyl]-alpha-D-glucosamine + H2O = 2-N,3-O-bis[(3R)-3-hydroxytetradecanoyl]-alpha-D-glucosaminyl 1-phosphate + UMP + 2 H(+) [RHEA:25213]
Step 6 of 6: tetraacyldisaccharide 4'-kinase (EC 2.7.1.130). Genes: lpxK (TUM19329_25180, A0A6F8T7M6)
  a lipid A disaccharide + ATP = a lipid IVA + ADP + H(+) [RHEA:67840]

Pathway: lipid IV(A) biosynthesis (glycolipid biosynthesis) in Legionella antarctica.
